# Phytohormone action > signalling peptides > NCRP (non-cysteine-rich-peptide) category > GLV/RGF/CLEL-peptide activity > RGF-peptide receptor (RGFR)

Organism: Salvia bowleyana
Source: MapMan bin assignment (PLAZA 5.0)

Genes assigned to this bin (6):
SalBow4G3012, SalBow6G0355, SalBow6G0916, SalBow6G3657, SalBow7G2979, SalBow7G3248

Identifier: 11.10.1.8.2
Parent bin: Phytohormone action > signalling peptides > NCRP (non-cysteine-rich-peptide) category > GLV/RGF/CLEL-peptide activity
